MapMan bin: RNA processing > organelle machinery > RNA modification > C-to-U RNA editing > RNA editing factor (ORRM)
Species: Allium sativum
Database: MapMan bin assignment (PLAZA 5.0)
Identifier: 16.11.3.3.2
Parent bin: RNA processing > organelle machinery > RNA modification > C-to-U RNA editing

Genes assigned to this bin (9):
- Asa4G01024
- Asa4G01865
- Asa6G03315
- Asa6G03316
- Asa2G06174
- Asa2G06323
- Asa8G03552
- Asa7G05257
- Asa5G01237
